Organism: Staphylococcus aureus subsp. aureus NCTC 8325. Proteins placed by automatic annotation (unreviewed entries).

Sub-pathway: CoA from (R)-pantothenate
Step 3 of 5: phosphopantothenoylcysteine decarboxylase (EC 4.1.1.36); phosphopantothenate--cysteine ligase (CTP) (EC 6.3.2.5). Genes: coaBC (SAOUHSC_01178, Q2G268)
  N-[(R)-4-phosphopantothenoyl]-L-cysteine + H(+) = (R)-4'-phosphopantetheine + CO2 [RHEA:16793]
  (R)-4'-phosphopantothenate + L-cysteine + CTP = N-[(R)-4-phosphopantothenoyl]-L-cysteine + CMP + diphosphate + H(+) [RHEA:19397]
Step 5 of 5: dephospho-CoA kinase (EC 2.7.1.24). Genes: coaE (SAOUHSC_01795, Q2FXP1)
  3'-dephospho-CoA + ATP = ADP + CoA + H(+) [RHEA:18245]

Pathway: coenzyme A biosynthesis (cofactor biosynthesis) in Staphylococcus aureus subsp. aureus NCTC 8325.
